Glycine and Serine Metabolism in Geothrix fermentans DSM 14018
Subsystem of EMBL GEMs Geothrix fermentans DSM 14018, a genome-scale metabolic model of Geothrix fermentans DSM 14018. It holds 9 reactions and 11 genes.
The model file names no subsystems; reactions are grouped by the subsystem or pathway that their identifiers have in BiGG, VMH, KEGG or MetaCyc, so a group may be only a fragment of its pathway.

reaction | equation | compartment | EC | gene rule | PMID
D-serine dehydrogenase | Nicotinamide adenine dinucleotide phosphate + D-Serine <=> 2-Aminomalonate semialdehyde + H+ + Nicotinamide adenine dinucleotide phosphate - reduced | cytosol | - | WP_026853155.1 | -
L-serine dehydrogenase | Nicotinamide adenine dinucleotide phosphate + L-Serine <=> 2-Aminomalonate semialdehyde + H+ + Nicotinamide adenine dinucleotide phosphate - reduced | cytosol | 1.1.1.276 | WP_026853155.1 | -
Glycine hydroxymethyltransferase, reversible | L-Serine + 5,6,7,8-Tetrahydrofolate <=> Glycine + H2O + 5,10-Methylenetetrahydrofolate | cytosol | 2.1.2.1 | WP_026852417.1 | -
Glycine C-acetyltransferase | Acetyl-CoA + Glycine <=> L-2-Amino-3-oxobutanoate + Coenzyme A | cytosol | 2.3.1.37 | WP_026853790.1 | -
Glycerate kinase | ATP + (R)-Glycerate => D-Glycerate 2-phosphate + ADP + H+ | cytosol | 2.7.1.31 | WP_026852943.1 | -
Phosphoglycerate dehydrogenase | 3-Phospho-D-glycerate + Nicotinamide adenine dinucleotide => 3-Phosphohydroxypyruvate + H+ + Nicotinamide adenine dinucleotide - reduced | cytosol | 1.1.1.95 | WP_026852208.1 or WP_026852721.1 | -
Phosphoserine transaminase | 3-Phosphohydroxypyruvate + L-Glutamate => 2-Oxoglutarate + O-Phospho-L-serine | cytosol | 2.6.1.52 | WP_026852207.1 | -
L-serine deaminase | L-Serine => Ammonium + Pyruvate | cytosol | 4.3.1.19 | WP_026853301.1 or WP_026853726.1 or WP_026853813.1 | -
L-threonine dehydrogenase | Nicotinamide adenine dinucleotide + L-Threonine => L-2-Amino-3-oxobutanoate + H+ + Nicotinamide adenine dinucleotide - reduced | cytosol | 1.1.1.103 | WP_026853786.1 | -